Fatty acid activation in Micromonospora coxensis DSM 45161
Subsystem of EMBL GEMs Micromonospora coxensis DSM 45161, a genome-scale metabolic model of Micromonospora coxensis DSM 45161. It holds 3 reactions and 5 genes.
The model file names no subsystems; reactions are grouped by the subsystem or pathway that their identifiers have in BiGG, VMH, KEGG or MetaCyc, so a group may be only a fragment of its pathway.

1. Fatty acid  CoA ligase  hexadecanoate, EC 6.2.1.3
   ATP + Coenzyme A + Hexadecanoate (n-C16:0) -> AMP + Palmitoyl-CoA (n-C16:0CoA) + Diphosphate  (cytosol)
   Genes: WP_088974080.1 or WP_088975214.1 or WP_088976851.1 or WP_088978607.1 or WP_088979173.1

2. Fatty acid  CoA ligase  hexadecenoate
   ATP + Coenzyme A + Hexadecenoate (n-C16:1) -> AMP + Hexadecenoyl-CoA (n-C16:1CoA) + Diphosphate  (cytosol)
   Genes: WP_088974080.1 or WP_088976851.1 or WP_088978607.1

3. Fatty acid  CoA ligase  octadecenoate
   ATP + Coenzyme A + Octadecenoate (n-C18:1) -> AMP + Octadecenoyl-CoA (n-C18:1CoA) + Diphosphate  (cytosol)
   Genes: WP_088974080.1 or WP_088976851.1 or WP_088978607.1